# Protein modification > phosphorylation > protein serine/threonine phosphatase superfamily > PPP Fe-Zn-dependent phosphatase families > PP1-class phosphatase complex

Organism: Arabidopsis thaliana
Source: MapMan bin assignment (MapMan store resource 532)

Protein modification > phosphorylation > protein serine/threonine phosphatase superfamily > PPP Fe-Zn-dependent phosphatase families > PP1-class phosphatase complex > catalytic component (9):
- TOPP6 (type one serine/threonine protein phosphatase 6)
- TOPP9 (Calcineurin-like metallo-phosphoesterase superfamily protein)
- TOPP4 (type one serine/threonine protein phosphatase 4)
- TOPP7 (Calcineurin-like metallo-phosphoesterase superfamily protein)
- TOPP1 (type one protein phosphatase 1)
- TOPP5 (type one serine/threonine protein phosphatase 5)
- TOPP2 (type one serine/threonine protein phosphatase 2)
- TOPP3 (type one serine/threonine protein phosphatase 3)
- TOPP8 (Calcineurin-like metallo-phosphoesterase superfamily protein)

Protein modification > phosphorylation > protein serine/threonine phosphatase superfamily > PPP Fe-Zn-dependent phosphatase families > PP1-class phosphatase complex > regulatory component PP1R (1):
AT5G19680

Identifier: 18.4.25.1.1
Parent bin: Protein modification > phosphorylation > protein serine/threonine phosphatase superfamily > PPP Fe-Zn-dependent phosphatase families
Child terms with annotated genes: Protein modification > phosphorylation > protein serine/threonine phosphatase superfamily > PPP Fe-Zn-dependent phosphatase families > PP1-class phosphatase complex > catalytic component (9); Protein modification > phosphorylation > protein serine/threonine phosphatase superfamily > PPP Fe-Zn-dependent phosphatase families > PP1-class phosphatase complex > regulatory component PP1R (1)
